A KEGG organism pathway
Organism: Paraburkholderia phenoliruptrix (Prokaryotes > Bacteria > Betaproteobacteria > Paraburkholderia)
Derived from the reference map by orthology, which does not show that the pathway is active here.

[Reaction sequence 1]
1. Salicylate => 2,5-Dihydroxybenzoate. Salicylate + NADH + Oxygen + H+ <=> 2,5-Dihydroxybenzoate + NAD+ + H2O (R07709, EC 1.14.13.172). Catalysed by naphthalene 1,2-dioxygenase ferredoxin component: BUPH_04468; naphthalene 1,2-dioxygenase ferredoxin reductase component: BUPH_04465; salicylate 5-hydroxylase large subunit: BUPH_04466; salicylate 5-hydroxylase small subunit: BUPH_04467. Alternatively: Salicylate + NADPH + Oxygen + H+ <=> 2,5-Dihydroxybenzoate + NADP+ + H2O (R07710, EC 1.14.13.172). Catalysed by naphthalene 1,2-dioxygenase ferredoxin component: BUPH_04468; naphthalene 1,2-dioxygenase ferredoxin reductase component: BUPH_04465; salicylate 5-hydroxylase large subunit: BUPH_04466; salicylate 5-hydroxylase small subunit: BUPH_04467.

[Further reactions]
  Naphthalene => cis-1,2-Dihydronaphthalene-1,2-diol. Naphthalene + Oxygen + NADH + H+ <=> cis-1,2-Dihydronaphthalene-1,2-diol + NAD+ (R02968, EC 1.14.12.12). Catalysed by naphthalene 1,2-dioxygenase ferredoxin component: BUPH_04468; naphthalene 1,2-dioxygenase ferredoxin reductase component: BUPH_04465.
  1-Methylnaphthalene => cis-1,2-Dihydroxy-1,2-dihydro-8-methylnaphthalene. 1-Methylnaphthalene + Oxygen + NADH + H+ <=> cis-1,2-Dihydroxy-1,2-dihydro-8-methylnaphthalene + NAD+ (R06909, EC 1.14.12.12). Catalysed by naphthalene 1,2-dioxygenase ferredoxin component: BUPH_04468; naphthalene 1,2-dioxygenase ferredoxin reductase component: BUPH_04465.
  1-Hydroxymethylnaphthalene => 1-Naphthaldehyde. 1-Hydroxymethylnaphthalene + NAD+ <=> 1-Naphthaldehyde + NADH + H+ (R06917, EC 1.1.1.1). Catalysed by alcohol dehydrogenase: adhT (BUPH_08363); S-(hydroxymethyl)glutathione dehydrogenase / alcohol dehydrogenase: BUPH_03428; alcohol dehydrogenase, propanol-preferring: BUPH_00640, BUPH_01567.
  (2-Naphthyl)methanol => 2-Naphthaldehyde. (2-Naphthyl)methanol + NAD+ <=> 2-Naphthaldehyde + NADH + H+ (R06927, EC 1.1.1.1). Catalysed by alcohol dehydrogenase: adhT; S-(hydroxymethyl)glutathione dehydrogenase / alcohol dehydrogenase: BUPH_03428; alcohol dehydrogenase, propanol-preferring: BUPH_00640, BUPH_01567.
  (2-Naphthyl)methanol => cis-1,2-Dihydroxy-1,2-dihydro-7-hydroxymethylnaphthalene. (2-Naphthyl)methanol + Oxygen + NADH + H+ <=> cis-1,2-Dihydroxy-1,2-dihydro-7-hydroxymethylnaphthalene + NAD+ (R06930, EC 1.14.12.12). Catalysed by naphthalene 1,2-dioxygenase ferredoxin component: BUPH_04468; naphthalene 1,2-dioxygenase ferredoxin reductase component: BUPH_04465.
  2-Methylnaphthalene => cis-1,2-Dihydroxy-1,2-dihydro-7-methylnaphthalene. 2-Methylnaphthalene + Oxygen + NADH + H+ <=> cis-1,2-Dihydroxy-1,2-dihydro-7-methylnaphthalene + NAD+ (R06937, EC 1.14.12.12). Catalysed by naphthalene 1,2-dioxygenase ferredoxin component: BUPH_04468; naphthalene 1,2-dioxygenase ferredoxin reductase component: BUPH_04465.

The pathway described above: Naphthalene degradation - Paraburkholderia phenoliruptrix
KEGG pathway bpx00626
Class: Metabolism > Xenobiotics biodegradation and metabolism

[Modules complete in this genome]
  Salicylate degradation, salicylate => gentisate (M00638)
